Pathway: Tryptophan metabolism - Magallana angulata (Portugese oyster)
KEGG pathway canu00380
Organism: Magallana angulata (Portugese oyster) (Eukaryotes > Animals > other Protostomes > Mollusks)
Genes are placed on KEGG's reference pathway by orthology. The organism may not use every step.
Class: Metabolism > Amino acid metabolism

## Tryptophan metabolism, tryptophan => kynurenine => 2-aminomuconate (module M00038, partly present)
1. L-Tryptophan => L-Formylkynurenine. L-Tryptophan + Oxygen <=> L-Formylkynurenine (R00678, EC 1.13.11.11, 1.13.11.52). Catalysed by tryptophan 2,3-dioxygenase: 128191861, 128191862, 128155586; indoleamine 2,3-dioxygenase: 128168233.
2. L-Formylkynurenine => L-Kynurenine. L-Formylkynurenine + H2O <=> Formate + L-Kynurenine (R01959, EC 3.5.1.9). Catalysed by arylformamidase: 128183330.
3. L-Kynurenine => 3-Hydroxy-L-kynurenine. L-Kynurenine + Oxygen + NADPH + H+ <=> 3-Hydroxy-L-kynurenine + NADP+ + H2O (R01960, EC 1.14.13.9). Catalysed by kynurenine 3-monooxygenase: 128176676, 128177088.
4. 3-Hydroxy-L-kynurenine => 3-Hydroxyanthranilate. 3-Hydroxy-L-kynurenine + H2O <=> 3-Hydroxyanthranilate + L-Alanine (R02668, EC 3.7.1.3). Catalysed by kynureninase: 128180522.
5. 3-Hydroxyanthranilate => 2-Amino-3-carboxymuconate semialdehyde. Reaction R02665. No gene is listed for this step.
6. 2-Amino-3-carboxymuconate semialdehyde => 2-Aminomuconate semialdehyde. 2-Amino-3-carboxymuconate semialdehyde <=> 2-Aminomuconate semialdehyde + CO2 (R04323, EC 4.1.1.45). Catalysed by aminocarboxymuconate-semialdehyde decarboxylase: 128163850.
7. 2-Aminomuconate semialdehyde => 2-Aminomuconate. 2-Aminomuconate semialdehyde + NAD+ + H2O <=> 2-Aminomuconate + H+ + NADH (R03889, EC 1.2.1.32). Catalysed by aminomuconate-semialdehyde dehydrogenase: 128156293.

## Melatonin biosynthesis, animals, tryptophan => serotonin => melatonin (module M00037, partly present)
1. L-Tryptophan => 5-Hydroxy-L-tryptophan. Tetrahydrobiopterin + L-Tryptophan + Oxygen <=> 5-Hydroxy-L-tryptophan + Dihydrobiopterin + H2O (R01814, EC 1.14.16.4). Catalysed by tryptophan 5-monooxygenase: 128184254.
2. 5-Hydroxy-L-tryptophan => Serotonin. 5-Hydroxy-L-tryptophan <=> Serotonin + CO2 (R02701, EC 4.1.1.28). Catalysed by aromatic-L-amino-acid/L-tryptophan decarboxylase: 128191681, 128166335.
3. Serotonin => N-Acetylserotonin. Reaction R02911. No gene is listed for this step.
4. N-Acetylserotonin => Melatonin. Reaction R03130. No gene is listed for this step.

## Further reactions
L-Tryptophan => Tryptamine. L-Tryptophan <=> Tryptamine + CO2 (R00685, EC 4.1.1.105, 4.1.1.28). Catalysed by aromatic-L-amino-acid/L-tryptophan decarboxylase: 128191681, 128166335.
3-Hydroxyanthranilate => Cinnavalininate. 2 3-Hydroxyanthranilate + 4 Oxygen <=> Cinnavalininate + 2 Superoxide + 2 Hydrogen peroxide + 2 H+ (R02670, EC 1.11.1.6). Catalysed by catalase: 128184253, 128184382.
Indole-3-acetaldehyde => Indole-3-acetate. Indole-3-acetaldehyde + NAD+ + H2O <=> Indole-3-acetate + NADH + H+ (R02678, EC 1.2.1.3). Catalysed by aldehyde dehydrogenase (NAD+): 128177101, 128183517; aldehyde dehydrogenase family 9 member A1: 128162343; aldehyde dehydrogenase family 7 member A1: 128178367.
L-Tryptophan => Indolepyruvate. L-Tryptophan + H2O + Oxygen <=> Indolepyruvate + Ammonia + Hydrogen peroxide (R00677, EC 1.4.3.2). Catalysed by L-amino-acid oxidase: 128178369.
(Indol-3-yl)acetamide => Indole-3-acetate. (Indol-3-yl)acetamide + H2O <=> Indole-3-acetate + Ammonia (R03096, EC 3.5.1.4). Catalysed by amidase: 128159795, 128159796, 128159797, 128161399.
L-Formylkynurenine => Formylanthranilate. L-Formylkynurenine + H2O <=> Formylanthranilate + L-Alanine (R03936, EC 3.7.1.3). Catalysed by kynureninase: 128180522.
Formylanthranilate => Anthranilate. Formylanthranilate + H2O <=> Formate + Anthranilate (R00988, EC 3.5.1.9). Catalysed by arylformamidase: 128183330.
L-Kynurenine => Anthranilate. L-Kynurenine + H2O <=> Anthranilate + L-Alanine (R00987, EC 3.7.1.3). Catalysed by kynureninase: 128180522.
L-Kynurenine => 4-(2-Aminophenyl)-2,4-dioxobutanoate. L-Kynurenine + 2-Oxoglutarate <=> 4-(2-Aminophenyl)-2,4-dioxobutanoate + L-Glutamate (R01956, EC 2.6.1.7). Catalysed by kynurenine---oxoglutarate transaminase / cysteine-S-conjugate beta-lyase / glutamine---phenylpyruvate transaminase: 128156695, 128173630; kynurenine/2-aminoadipate aminotransferase: 128166494.
3-Hydroxy-L-kynurenine => 4-(2-Amino-3-hydroxyphenyl)-2,4-dioxobutanoate. 3-Hydroxy-L-kynurenine + 2-Oxoglutarate <=> 4-(2-Amino-3-hydroxyphenyl)-2,4-dioxobutanoate + L-Glutamate (R04171, EC 2.6.1.7). Catalysed by kynurenine---oxoglutarate transaminase / cysteine-S-conjugate beta-lyase / glutamine---phenylpyruvate transaminase: 128156695, 128173630; kynurenine/2-aminoadipate aminotransferase: 128166494.
3-Hydroxykynurenamine => 4,8-Dihydroxyquinoline. 3-Hydroxykynurenamine + Oxygen <=> 4,8-Dihydroxyquinoline + Ammonia + Hydrogen peroxide (R04907, EC 1.4.3.4). Catalysed by monoamine oxidase: 128164970, 128180903, 128180904, 128175522.
2-Oxoadipate => Glutaryl-CoA. 2-Oxoadipate + CoA + NAD+ <=> Glutaryl-CoA + CO2 + NADH + H+ (R01933, EC 1.2.1.-). Catalysed by dihydrolipoyl dehydrogenase: 128159442; 2-oxoglutarate dehydrogenase E2 component (dihydrolipoamide succinyltransferase): 128178973; 2-oxoadipate dehydrogenase E1 component: 128178410.
Glutaryl-CoA => Crotonoyl-CoA. Glutaryl-CoA + Electron-transferring flavoprotein <=> Crotonoyl-CoA + Reduced electron-transferring flavoprotein + CO2 (R02488, EC 1.3.8.6). Catalysed by glutaryl-CoA dehydrogenase: 128168274.
Crotonoyl-CoA => (S)-3-Hydroxybutanoyl-CoA. (S)-3-Hydroxybutanoyl-CoA <=> Crotonoyl-CoA + H2O (R03026, EC 4.2.1.17). Catalysed by enoyl-CoA hydratase: 128166472; enoyl-CoA hydratase / 3-hydroxyacyl-CoA dehydrogenase / 3,2-trans-enoyl-CoA isomerase: 128163935; enoyl-CoA hydratase / long-chain 3-hydroxyacyl-CoA dehydrogenase: 128165173.
(S)-3-Hydroxybutanoyl-CoA => Acetoacetyl-CoA. (S)-3-Hydroxybutanoyl-CoA + NAD+ <=> Acetoacetyl-CoA + NADH + H+ (R01975, EC 1.1.1.35). Catalysed by 3-hydroxyacyl-CoA dehydrogenase: 128167580; enoyl-CoA hydratase / 3-hydroxyacyl-CoA dehydrogenase / 3,2-trans-enoyl-CoA isomerase: 128163935.
Acetoacetyl-CoA => Acetyl-CoA. 2 Acetyl-CoA <=> CoA + Acetoacetyl-CoA (R00238, EC 2.3.1.9). Catalysed by acetyl-CoA C-acetyltransferase: 128182762, 128185297, 128186105.
5-Hydroxy-L-tryptophan => 5-Hydroxy-N-formylkynurenine. 5-Hydroxy-L-tryptophan + Oxygen <=> 5-Hydroxy-N-formylkynurenine (R02702, EC 1.13.11.52). Catalysed by indoleamine 2,3-dioxygenase: 128168233.
5-Hydroxy-N-formylkynurenine => 5-Hydroxykynurenine. 5-Hydroxy-N-formylkynurenine + H2O <=> 5-Hydroxykynurenine + Formate (R04911, EC 3.5.1.9). Catalysed by arylformamidase: 128183330.
5-Hydroxykynurenine => 5-Hydroxykynurenamine. 5-Hydroxykynurenamine + CO2 <=> 5-Hydroxykynurenine (R04909, EC 4.1.1.28). Catalysed by aromatic-L-amino-acid/L-tryptophan decarboxylase: 128191681, 128166335.
5-Hydroxykynurenamine => 4,6-Dihydroxyquinoline. 5-Hydroxykynurenamine + H2O + Oxygen <=> 4,6-Dihydroxyquinoline + Ammonia + Hydrogen peroxide + H2O (R04908, EC 1.4.3.4). Catalysed by monoamine oxidase: 128164970, 128180903, 128180904, 128175522.
Serotonin => 5-Hydroxyindoleacetaldehyde. Serotonin + H2O + Oxygen <=> 5-Hydroxyindoleacetaldehyde + Ammonia + Hydrogen peroxide (R02908, EC 1.4.3.4). Catalysed by monoamine oxidase: 128164970, 128180903, 128180904, 128175522.
5-Hydroxyindoleacetaldehyde => 5-Hydroxyindoleacetate. 5-Hydroxyindoleacetaldehyde + NAD+ + H2O <=> 5-Hydroxyindoleacetate + H+ + NADH (R04903, EC 1.2.1.3). Catalysed by aldehyde dehydrogenase (NAD+): 128177101, 128183517; aldehyde dehydrogenase family 9 member A1: 128162343; aldehyde dehydrogenase family 7 member A1: 128178367.
Serotonin => Formyl-5-hydroxykynurenamine. Serotonin + Oxygen <=> Formyl-5-hydroxykynurenamine (R02909, EC 1.13.11.52). Catalysed by indoleamine 2,3-dioxygenase: 128168233.
Melatonin => Formyl-N-acetyl-5-methoxykynurenamine. Melatonin + Oxygen <=> Formyl-N-acetyl-5-methoxykynurenamine (R03628, EC 1.13.11.52). Catalysed by indoleamine 2,3-dioxygenase: 128168233.
Melatonin => 6-Hydroxymelatonin. Melatonin + [Reduced NADPH---hemoprotein reductase] + Oxygen <=> 6-Hydroxymelatonin + [Oxidized NADPH---hemoprotein reductase] + H2O (R03629, EC 1.14.14.1). Catalysed by cytochrome P450 family 1 subfamily A1: 128190897; cytochrome P450 family 1 subfamily B1: 128187749.
Tryptamine => Indole-3-acetaldehyde. Tryptamine + H2O + Oxygen <=> Indole-3-acetaldehyde + Ammonia + Hydrogen peroxide (R02173, EC 1.4.3.22, 1.4.3.4). Catalysed by monoamine oxidase: 128164970, 128180903, 128180904, 128175522; diamine oxidase: 128176382, 128162365, 128163845, 128181948.
